Protein homeostasis > proteolysis > serine-type peptidase activities > S10-class serine carboxypeptidase (SCPL)
Lupinus albus, MapMan bin assignment (PLAZA 5.0)

Identifier: 19.4.2.2
Parent bin: Protein homeostasis > proteolysis > serine-type peptidase activities

Genes assigned to this bin (91):
- Lalb_Chr02g0158921
- Lalb_Chr09g0327511
- Lalb_Chr15g0080451
- Lalb_Chr19g0139451
- Lalb_Chr19g0139241
- Lalb_Chr21g0316721
- Lalb_Chr12g0206141
- Lalb_Chr19g0136981
- Lalb_Chr15g0081281
- Lalb_Chr12g0210061
- Lalb_Chr15g0080341
- Lalb_Chr15g0081071
- Lalb_Chr11g0069271
- Lalb_Chr14g0374451
- Lalb_Chr03g0041021
- Lalb_Chr04g0263821
- Lalb_Chr15g0080951
- Lalb_Chr05g0225811
- Lalb_Chr10g0092941
- Lalb_Chr06g0162231
- Lalb_Chr03g0041041
- Lalb_Chr13g0300701
- Lalb_Chr15g0080331
- Lalb_Chr01g0021951
- Lalb_Chr19g0139251
- Lalb_Chr22g0359861
- Lalb_Chr15g0079651
- Lalb_Chr19g0136991
- Lalb_Chr15g0080281
- Lalb_Chr01g0004531
- Lalb_Chr06g0173711
- Lalb_Chr18g0055131
- Lalb_Chr15g0080321
- Lalb_Chr09g0333061
- Lalb_Chr05g0218301
- Lalb_Chr21g0306021
- Lalb_Chr15g0080931
- Lalb_Chr11g0072641
- Lalb_Chr15g0081291
- Lalb_Chr04g0263811
- Lalb_Chr08g0237481
- Lalb_Chr15g0079791
- Lalb_Chr00c17g0405051
- Lalb_Chr03g0041031
- Lalb_Chr21g0305881
- Lalb_Chr00c17g0405021
- Lalb_Chr01g0021961
- Lalb_Chr12g0198801
- Lalb_Chr24g0402561
- Lalb_Chr24g0394871
- Lalb_Chr02g0152051
- Lalb_Chr04g0263801
- Lalb_Chr24g0402571
- Lalb_Chr03g0027811
- Lalb_Chr01g0004541
- Lalb_Chr07g0181901
- Lalb_Chr15g0081321
- Lalb_Chr00c17g0404981
- Lalb_Chr15g0080271
- Lalb_Chr25g0281211
- Lalb_Chr05g0219521
- Lalb_Chr03g0043041
- Lalb_Chr15g0080311
- Lalb_Chr09g0332951
- Lalb_Chr14g0368881
- Lalb_Chr23g0271481
- Lalb_Chr15g0081311
- Lalb_Chr03g0024121
- Lalb_Chr22g0358811
- Lalb_Chr15g0080351
- Lalb_Chr03g0041001
- Lalb_Chr03g0043051
- Lalb_Chr03g0036241
- Lalb_Chr06g0168501
- Lalb_Chr15g0079701
- Lalb_Chr01g0021971
- Lalb_Chr00c17g0405001
- Lalb_Chr21g0305991
- Lalb_Chr22g0350441
- Lalb_Chr08g0240771
- Lalb_Chr01g0001401
- Lalb_Chr25g0281221
- Lalb_Chr01g0004651
- Lalb_Chr00c17g0404971
- Lalb_Chr10g0092191
- Lalb_Chr15g0080941
- Lalb_Chr19g0136971
- Lalb_Chr00c17g0405011
- Lalb_Chr19g0139231
- Lalb_Chr19g0126191
- Lalb_Chr23g0271361
